Organism: Actinidia chinensis
Source: MapMan bin assignment (PLAZA 5.0)

Endoplasmic reticulum-plasma membrane transfer (12):
Actinidia05317 Actinidia07025 Actinidia13149 Actinidia15436 Actinidia23589 Actinidia23931 Actinidia29757 Actinidia31252 Actinidia32442 Actinidia37194 Actinidia37939 Actinidia38860

Endoplasmic reticulum-plastid transfer (42):
Actinidia00847 Actinidia01167 Actinidia02536 Actinidia03471 Actinidia04132 Actinidia04201 Actinidia04566 Actinidia07856 Actinidia08737 Actinidia09802 Actinidia11011 Actinidia11502 Actinidia12132 Actinidia12284 Actinidia12754 Actinidia13720 Actinidia17160 Actinidia18367 Actinidia18953 Actinidia21772 Actinidia21773 Actinidia22156 Actinidia26046 Actinidia27111 Actinidia28169
Actinidia30167 Actinidia30460 Actinidia30461 Actinidia32160 Actinidia32161 Actinidia32429 Actinidia32430 Actinidia33662 Actinidia33849 Actinidia34299 Actinidia35068 Actinidia35920 Actinidia36092 Actinidia38093 Actinidia38420 Actinidia39099 Actinidia40412

Fatty acid export protein (6):
Actinidia29031, Actinidia38137, Actinidia11507, Actinidia36945, Actinidia05101, Actinidia17673

Peroxisomal fatty acid transporter (3):
Actinidia06565, Actinidia36591, Actinidia25646

Fatty acid transporter (2):
Actinidia19053 Actinidia34983

MapMan bin: Lipid metabolism > lipid trafficking
Identifier: 5.8
Parent bin: Lipid metabolism
Child terms with annotated genes: Lipid metabolism > lipid trafficking > endoplasmic reticulum-plasma membrane lipid transfer (12); Lipid metabolism > lipid trafficking > endoplasmic reticulum-plastid lipid transfer (42); Lipid metabolism > lipid trafficking > fatty acid export protein (FAX) (6); Lipid metabolism > lipid trafficking > peroxisomal fatty acid transporter (PXA1) (3); Lipid metabolism > lipid trafficking > fatty acid transporter (ABCA) (2)
